Organism: Streptococcus massiliensis. Proteins placed by automatic annotation (unreviewed entries).

Member: UTP--glucose-1-phosphate uridylyltransferase (EC 2.7.7.9). Genes: galU (NCTC13765_01620, A0A380KZC5)
  alpha-D-glucose 1-phosphate + UTP + H(+) = UDP-alpha-D-glucose + diphosphate [RHEA:19889]

Pathway: nucleotide-sugar metabolism (carbohydrate metabolism) in Streptococcus massiliensis.
